A KEGG organism pathway
Organism: Enterococcus sp. SB12 (Prokaryotes > Bacteria > Bacilli > Enterococcus)
The steps and any description are KEGG's general ones. This genome's genes are matched to them by orthology.
Only part of this genome's gene assignments is listed here.

[Reactions]
* Propanoyl phosphate <=> Propanoyl-CoA. Propanoyl-CoA + Orthophosphate <=> Propanoyl phosphate + CoA (R00921, EC 2.3.1.8). Catalysed by phosphate acetyltransferase: pta (RBL01_003100).
* 2-Oxobutanoate <=> Propanoyl-CoA. 2-Oxobutanoate + CoA <=> Propanoyl-CoA + Formate (R06987, EC 2.3.1.54). Catalysed by formate C-acetyltransferase: pflB (RBL01_007735).
* Enzyme N6-(dihydrolipoyl)lysine => Enzyme N6-(lipoyl)lysine. Enzyme N6-(dihydrolipoyl)lysine + NAD+ <=> Enzyme N6-(lipoyl)lysine + NADH + H+ (R07618, EC 1.8.1.4). Catalysed by dihydrolipoyl dehydrogenase: lpdA (RBL01_007365).
* Acetyl-CoA => Malonyl-CoA. ATP + Acetyl-CoA + HCO3- <=> ADP + Orthophosphate + Malonyl-CoA (R00742, EC 6.4.1.2). Catalysed by acetyl-CoA carboxylase carboxyl transferase subunit beta: accD (RBL01_008485); acetyl-CoA carboxylase biotin carboxyl carrier protein: accB (RBL01_008500).
* Glycerone phosphate => Methylglyoxal. Glycerone phosphate <=> Methylglyoxal + Orthophosphate (R01016, EC 4.2.3.3). Catalysed by methylglyoxal synthase: mgsA (RBL01_009890).

Name of this pathway: Propanoate metabolism - Enterococcus sp. SB12
KEGG pathway enq00640
Class: Metabolism > Carbohydrate metabolism
